DTDP-L-rhamnose biosynthesis in Phyllobacterium trifolii

Class: Carbohydrate biosynthesis. Proteins placed by automatic annotation (unreviewed entries).

Member: dTDP-4-dehydrorhamnose 3,5-epimerase (EC 5.1.3.13). Genes: FHS21_004353 (A0A839UAH8), FHS21_004203 (A0A839UGI2)
  dTDP-4-dehydro-6-deoxy-alpha-D-glucose = dTDP-4-dehydro-beta-L-rhamnose [RHEA:16969]
Member: dTDP-4-dehydrorhamnose reductase (EC 1.1.1.133). Genes: FHS21_004201 (A0A839UGW4)
  dTDP-beta-L-rhamnose + NADP(+) = dTDP-4-dehydro-beta-L-rhamnose + NADPH + H(+) [RHEA:21796]
